One subsystem of AGORA2 Megasphaera elsdenii DSM 20460, a genome-scale metabolic model of Megasphaera elsdenii DSM 20460, version 2.01: 12 reactions and 13 genes.
Reactions are grouped by the subsystem they have in other AGORA2 strains.

- 5-amino-1-(5-phospho-D-ribosyl)imidazole + Water => 4-Amino-5-hydroxymethyl-2-methylpyrimidine + glycolaldehyde + 0.5 O2 + hydrogenphosphate in the cytoplasm. 4-amino-5-hydroxymethyl-2-methylpyrimidine synthetase, no gene assigned.
- 4-Amino-5-hydroxymethyl-2-methylpyrimidine + ATP => 4-Amino-2-methyl-5-phosphomethylpyrimidine + ADP + proton in the cytoplasm. hydroxymethylpyrimidine kinase (ATP) (EC 2.7.1.49), encoded by g.28311.CDS.1096.
- 4-Amino-2-methyl-5-phosphomethylpyrimidine + ATP => 2-Methyl-4-amino-5-hydroxymethylpyrimidine diphosphate + ADP in the cytoplasm. phosphomethylpyrimidine kinase (EC 2.7.4.7), encoded by 907.4.1095_18.peg.
- 2-Methyl-4-amino-5-hydroxymethylpyrimidine diphosphate + 4-Methyl-5-(2-phosphoethyl)-thiazole + proton => Diphosphate + Thiamin monophosphate in the cytoplasm. thiamine-phosphate diphosphorylase (EC 2.5.1.3), encoded by g.28311.CDS.739 or g.28311.CDS.272.
- ATP + Thiamin monophosphate => ADP + Thiamine diphosphate in the cytoplasm. thiamine-phosphate kinase (EC 2.7.4.16), encoded by g.28311.CDS.1217.
- 2-Methyl-4-amino-5-hydroxymethylpyrimidine diphosphate + 4-Methyl-5-[2-(phosphonooxy)ethyl]-1,3-thiazole-2-carboxylate + 2 proton <=> Carbon dioxide + Diphosphate + Thiamin monophosphate in the cytoplasm. Thiamine-phosphate diphosphorylase, encoded by 907.4.338_5.peg.
- 5-amino-1-(5-phospho-D-ribosyl)imidazole + Water + Nicotinamide adenine dinucleotide => 4-Amino-2-methyl-5-phosphomethylpyrimidine + 2 Formate + 3 proton + Nicotinamide adenine dinucleotide - reduced in the cytoplasm. 4-amino-2-methyl-5-phosphomethylpyrimidine synthetase, no gene assigned.
- Glycine + O2 => Hydrogen peroxide + Iminoglycine in the cytoplasm. Glycine oxidase (EC 1.4.3.19), no gene assigned.
- 1-deoxy-D-xylulose 5-phosphate + Iminoglycine + Thiocarboxy-[ThiS protein] <=> 2-[(2R,5Z)-2-Carboxy-4-methylthiazol-5(2H)-ylidene]ethyl phosphate + 2 Water + proton + [ThiS protein] in the cytoplasm. Thiazole synthase, encoded by 907.4.686.peg.
- 4-Methyl-5-(2-hydroxyethyl)-thiazole + ATP => 4-Methyl-5-(2-phosphoethyl)-thiazole + ADP + proton in the cytoplasm. hydroxyethylthiazole kinase (EC 2.7.1.50), encoded by g.28311.CDS.773 or g.28311.CDS.442.
- ATP + L-cysteine + 1-deoxy-D-xylulose 5-phosphate + L-tyrosine => 4-Hydroxy-benzyl alcohol + 4-Methyl-5-(2-phosphoethyl)-thiazole + L-alanine + AMP + Carbon dioxide + Water + proton + Diphosphate in the cytoplasm. thiazole phosphate synthesis, encoded by g.28311.CDS.592 and g.28311.CDS.411 and (g.28311.CDS.493 or g.28311.CDS.1909) and unknown genes.
- ATP + Thiamin => ADP + proton + Thiamin monophosphate in the cytoplasm. thiamine kinase (EC 2.7.1.89), no gene assigned.

Subsystem: Thiamine metabolism